Organism: Eucalyptus grandis
Source: MapMan bin assignment (PLAZA 5.0)

Genes assigned to this bin (12):
LOC104435637, LOC104435630, LOC104433536, LOC104433542, Eucgr.B03340, LOC108957790, LOC104414226, LOC104418597, Eucgr.B03337, Eucgr.B03334, Eucgr.B03335, LOC120290778

MapMan bin: Cell wall organisation > pectin > modification and degradation > polygalacturonase activities > non-catalytic polygalacturonase regulator
Identifier: 21.3.5.1.4
Parent bin: Cell wall organisation > pectin > modification and degradation > polygalacturonase activities
